Iron-sulfur cluster biosynthesis in Burkholderia pseudomallei K96243

Class: Cofactor biosynthesis. Proteins placed by automatic annotation (unreviewed entries).

Member: cysteine desulfurase (EC 2.8.1.7). Genes: iscS (BPSL2289, Q63SN1)
  (sulfur carrier)-H + L-cysteine = (sulfur carrier)-SH + L-alanine [RHEA:43892]
